Organism: Phenylobacterium parvum. Proteins placed by automatic annotation (unreviewed entries).

Sub-pathway: (S)-tetrahydrodipicolinate from L-aspartate
Step 1 of 4: aspartate kinase (EC 2.7.2.4). Genes: HYN04_09520 (A0A2Z3I3B9)
  L-aspartate + ATP = 4-phospho-L-aspartate + ADP [RHEA:23776]
Step 2 of 4: aspartate-semialdehyde dehydrogenase (EC 1.2.1.11). Genes: asd (HYN04_12240, A0A2Z3HYN0)
  L-aspartate 4-semialdehyde + phosphate + NADP(+) = 4-phospho-L-aspartate + NADPH + H(+) [RHEA:24284]
Step 3 of 4: 4-hydroxy-tetrahydrodipicolinate synthase (EC 4.3.3.7). Genes: dapA (HYN04_07595, A0A2Z3HQY9)
  L-aspartate 4-semialdehyde + pyruvate = (2S,4S)-4-hydroxy-2,3,4,5-tetrahydrodipicolinate + H2O + H(+) [RHEA:34171]
Step 4 of 4: 4-hydroxy-tetrahydrodipicolinate reductase (EC 1.17.1.8). Genes: dapB (HYN04_13285, A0A2Z3I560)
  (S)-2,3,4,5-tetrahydrodipicolinate + NAD(+) + H2O = (2S,4S)-4-hydroxy-2,3,4,5-tetrahydrodipicolinate + NADH + H(+) [RHEA:35323]
  (S)-2,3,4,5-tetrahydrodipicolinate + NADP(+) + H2O = (2S,4S)-4-hydroxy-2,3,4,5-tetrahydrodipicolinate + NADPH + H(+) [RHEA:35331]

Sub-pathway: LL-2,6-diaminopimelate from (S)-tetrahydrodipicolinate (succinylase route)
Step 1 of 3: 2,3,4,5-tetrahydropyridine-2,6-dicarboxylate N-succinyltransferase (EC 2.3.1.117). Genes: dapD (HYN04_11530, A0A2Z3I481)
  (S)-2,3,4,5-tetrahydrodipicolinate + succinyl-CoA + H2O = (S)-2-succinylamino-6-oxoheptanedioate + CoA [RHEA:17325]
Step 3 of 3: succinyl-diaminopimelate desuccinylase (EC 3.5.1.18). Genes: dapE (HYN04_11525, A0A2Z3HPL2)
  N-succinyl-(2S,6S)-2,6-diaminopimelate + H2O = (2S,6S)-2,6-diaminopimelate + succinate [RHEA:22608]

Sub-pathway: DL-2,6-diaminopimelate from LL-2,6-diaminopimelate
Step 1 of 1: diaminopimelate epimerase (EC 5.1.1.7). Genes: dapF (HYN04_00405, A0A2Z3HYS5)
  (2S,6S)-2,6-diaminopimelate = meso-2,6-diaminopimelate [RHEA:15393]

Sub-pathway: L-lysine from DL-2,6-diaminopimelate
Step 1 of 1: diaminopimelate decarboxylase (EC 4.1.1.20). Genes: lysA (HYN04_02165, A0A2Z3HTH2)
  meso-2,6-diaminopimelate + H(+) = L-lysine + CO2 [RHEA:15101]

Pathway: L-lysine biosynthesis via DAP pathway (amino-acid biosynthesis) in Phenylobacterium parvum.
